Pathway: Caffeine metabolism - Anoplophora glabripennis (Asian longhorned beetle)
KEGG pathway agb00232
Organism: Anoplophora glabripennis (Asian longhorned beetle) (Eukaryotes > Animals > Insects > Coleoptera)
Projected from a reference pathway through KEGG orthologs, so not all of it need apply to this organism.
Class: Metabolism > Biosynthesis of other secondary metabolites

## Reactions
1-Methylxanthine => 1-Methyluric acid. 1-Methylxanthine + H2O + Oxygen <=> 1-Methyluric acid + Hydrogen peroxide (R07942, EC 1.17.3.2). Catalysed by xanthine dehydrogenase/oxidase: ry (108904576), 108906838, 108909767, 108909768, 108909769.
1,7-Dimethylxanthine => 1,7-Dimethyluric acid. 1,7-Dimethylxanthine + Oxygen + H2O <=> 1,7-Dimethyluric acid + Hydrogen peroxide (R07977, EC 1.17.3.2). Catalysed by xanthine dehydrogenase/oxidase: ry, 108906838, 108909767, 108909768, 108909769.
Theobromine => 3,7-Dimethyluric acid. Theobromine + H2O + Oxygen <=> 3,7-Dimethyluric acid + Hydrogen peroxide (R07978, EC 1.17.3.2). Catalysed by xanthine dehydrogenase/oxidase: ry, 108906838, 108909767, 108909768, 108909769.
7-Methylxanthine => 7-Methyluric acid. 7-Methylxanthine + Oxygen + H2O <=> 7-Methyluric acid + Hydrogen peroxide (R07979, EC 1.17.3.2). Catalysed by xanthine dehydrogenase/oxidase: ry, 108906838, 108909767, 108909768, 108909769.
